UDP-N-acetyl-alpha-D-glucosamine biosynthesis in Nocardioides silvaticus

Class: Nucleotide-sugar biosynthesis. Proteins placed by automatic annotation (unreviewed entries).

Sub-pathway: UDP-N-acetyl-alpha-D-glucosamine from N-acetyl-alpha-D-glucosamine 1-phosphate
Step 1 of 1: UDP-N-acetylglucosamine diphosphorylase (EC 2.7.7.23); glucosamine-1-phosphate N-acetyltransferase (EC 2.3.1.157). Genes: glmU (DJ010_04355, A0A316TRH3)
  N-acetyl-alpha-D-glucosamine 1-phosphate + UTP + H(+) = UDP-N-acetyl-alpha-D-glucosamine + diphosphate [RHEA:13509]
  alpha-D-glucosamine 1-phosphate + acetyl-CoA = N-acetyl-alpha-D-glucosamine 1-phosphate + CoA + H(+) [RHEA:13725]
